Pentose phosphate pathway - Bengtsoniella intestinalis
KEGG pathway bie00030
Organism: Bengtsoniella intestinalis (Prokaryotes > Bacteria > Clostridia > Bengtsoniella)
Projected from a reference pathway through KEGG orthologs, so not all of it need apply to this organism.
Only part of this genome's gene assignments is listed here.
Class: Metabolism > Carbohydrate metabolism

Pentose phosphate pathway (Pentose phosphate cycle) (module M00004, partly present):
1) beta-D-Glucose 6-phosphate => D-Glucono-1,5-lactone 6-phosphate. Reaction R02736 or R10907.
2) D-Glucono-1,5-lactone 6-phosphate => 6-Phospho-D-gluconate. Reaction R02035.
3) 6-Phospho-D-gluconate => D-Ribulose 5-phosphate. 6-Phospho-D-gluconate + NADP+ <=> D-Ribulose 5-phosphate + CO2 + NADPH + H+ (R01528, EC 1.1.1.44). Catalysed by 6-phosphogluconate dehydrogenase: gnd (RFF05_12220). Alternatively: 6-Phospho-D-gluconate + NAD+ <=> D-Ribulose 5-phosphate + CO2 + NADH + H+ (R10221, EC 1.1.1.343). Catalysed by 6-phosphogluconate dehydrogenase: gnd.
4) D-Ribulose 5-phosphate <=> D-Xylulose 5-phosphate (R01529, EC 5.1.3.1). Catalysed by ribulose-phosphate 3-epimerase: rpe (RFF05_10515).
5) From the product of step 3: D-Ribulose 5-phosphate <=> D-Ribose 5-phosphate. D-Ribose 5-phosphate <=> D-Ribulose 5-phosphate (R01056, EC 5.3.1.6). Catalysed by ribose 5-phosphate isomerase B: rpiB (RFF05_10245).
6) D-Ribose 5-phosphate + D-Xylulose 5-phosphate <=> Sedoheptulose 7-phosphate + D-Glyceraldehyde 3-phosphate. Sedoheptulose 7-phosphate + D-Glyceraldehyde 3-phosphate <=> D-Ribose 5-phosphate + D-Xylulose 5-phosphate (R01641, EC 2.2.1.1). Catalysed by transketolase: RFF05_07545.
7) Sedoheptulose 7-phosphate + D-Glyceraldehyde 3-phosphate <=> D-Erythrose 4-phosphate + D-Fructose 6-phosphate. Reaction R08575.
8) D-Erythrose 4-phosphate + D-Xylulose 5-phosphate <=> D-Fructose 6-phosphate + D-Glyceraldehyde 3-phosphate. D-Fructose 6-phosphate + D-Glyceraldehyde 3-phosphate <=> D-Erythrose 4-phosphate + D-Xylulose 5-phosphate (R01067, EC 2.2.1.1). Catalysed by transketolase: RFF05_07545.
9) D-Fructose 6-phosphate <=> alpha-D-Glucose 6-phosphate. alpha-D-Glucose 6-phosphate <=> D-Fructose 6-phosphate (R13199, EC 5.3.1.9). Catalysed by glucose-6-phosphate isomerase: RFF05_13675.
10) alpha-D-Glucose 6-phosphate <=> beta-D-Glucose 6-phosphate (R02739, EC 5.3.1.9). Catalysed by glucose-6-phosphate isomerase: RFF05_13675.

Further reactions:
  D-Fructose 6-phosphate => D-Fructose 1,6-bisphosphate. ATP + D-Fructose 6-phosphate <=> ADP + D-Fructose 1,6-bisphosphate (R00756, EC 2.7.1.11). Catalysed by ATP-dependent phosphofructokinase / diphosphate-dependent phosphofructokinase: RFF05_01645.
  2-Dehydro-3-deoxy-6-phospho-D-gluconate <=> D-Glyceraldehyde 3-phosphate + Pyruvate (R05605, EC 4.1.2.14). Catalysed by 2-dehydro-3-deoxyphosphogluconate aldolase / (4S)-4-hydroxy-2-oxoglutarate aldolase: eda (RFF05_04950).
  2-Dehydro-3-deoxy-D-gluconate => 2-Dehydro-3-deoxy-6-phospho-D-gluconate. ATP + 2-Dehydro-3-deoxy-D-gluconate <=> ADP + 2-Dehydro-3-deoxy-6-phospho-D-gluconate (R01541, EC 2.7.1.45). Catalysed by 2-dehydro-3-deoxygluconokinase: RFF05_04955.
  D-Fructose 6-phosphate <=> D-Fructose 1,6-bisphosphate. Diphosphate + D-Fructose 6-phosphate <=> Orthophosphate + D-Fructose 1,6-bisphosphate (R00764, EC 2.7.1.90). Catalysed by ATP-dependent phosphofructokinase / diphosphate-dependent phosphofructokinase: RFF05_01645.
  alpha-D-Glucose 6-phosphate <=> beta-D-Fructose 6-phosphate (R02740, EC 5.3.1.9). Catalysed by glucose-6-phosphate isomerase: RFF05_13675.
  2-Deoxy-D-ribose 5-phosphate <=> D-Glyceraldehyde 3-phosphate. 2-Deoxy-D-ribose 5-phosphate <=> D-Glyceraldehyde 3-phosphate + Acetaldehyde (R01066, EC 4.1.2.4). Catalysed by deoxyribose-phosphate aldolase: deoC (RFF05_17135).
